L-arginine biosynthesis in Actinomyces bowdenii

Class: Amino-acid biosynthesis. Proteins placed by automatic annotation (unreviewed entries).

Sub-pathway: N(2)-acetyl-L-ornithine from L-glutamate
Step 2 of 4: acetylglutamate kinase (EC 2.7.2.8). Genes: argB (EII10_06390, A0A3P1VA48)
  N-acetyl-L-glutamate + ATP = N-acetyl-L-glutamyl 5-phosphate + ADP [RHEA:14629]
Step 3 of 4: N-acetyl-gamma-glutamyl-phosphate reductase (EC 1.2.1.38). Genes: argC (EII10_06380, A0A3P1V7F6)
  N-acetyl-L-glutamate 5-semialdehyde + phosphate + NADP(+) = N-acetyl-L-glutamyl 5-phosphate + NADPH + H(+) [RHEA:21588]
Step 4 of 4: acetylornithine transaminase (EC 2.6.1.11). Genes: argD (EII10_06395, A0A3P1V5M3)
  N(2)-acetyl-L-ornithine + 2-oxoglutarate = N-acetyl-L-glutamate 5-semialdehyde + L-glutamate [RHEA:18049]

Sub-pathway: carbamoyl phosphate from bicarbonate
Step 1 of 1: carbamoyl-phosphate synthase (glutamine-hydrolyzing) (EC 6.3.5.5). Genes: carA (EII10_10200, A0A3P1UXR3)
  hydrogencarbonate + L-glutamine + 2 ATP + H2O = carbamoyl phosphate + L-glutamate + 2 ADP + phosphate + 2 H(+) [RHEA:18633]
  L-glutamine + H2O = L-glutamate + NH4(+) [RHEA:15889]
Step 1 of 1: carbamoyl-phosphate synthase (glutamine-hydrolyzing) (EC 6.3.5.5); carbamoyl-phosphate synthase (ammonia) (EC 6.3.4.16). Genes: carB (EII10_10205, A0A3P1UX59)
  hydrogencarbonate + L-glutamine + 2 ATP + H2O = carbamoyl phosphate + L-glutamate + 2 ADP + phosphate + 2 H(+) [RHEA:18633]
  hydrogencarbonate + NH4(+) + 2 ATP = carbamoyl phosphate + 2 ADP + phosphate + 2 H(+) [RHEA:18029]

Sub-pathway: L-arginine from L-ornithine and carbamoyl phosphate
Step 2 of 3: argininosuccinate synthase (EC 6.3.4.5). Genes: argG (EII10_06405, A0A3P1VA27)
  L-citrulline + L-aspartate + ATP = 2-(N(omega)-L-arginino)succinate + AMP + diphosphate + H(+) [RHEA:10932]
Step 3 of 3: argininosuccinate lyase (EC 4.3.2.1). Genes: argH (EII10_06415, A0A3P1V5F7)
  2-(N(omega)-L-arginino)succinate = fumarate + L-arginine [RHEA:24020]

Not placed at a step:
Other members. Genes: argR (EII10_06400, A0A3P1V5H1)
